# Terpenoid backbone biosynthesis - Dolichospermum heterosporum
KEGG pathway dht00900
Organism: Dolichospermum heterosporum (Prokaryotes > Bacteria > Cyanobacteriota > Dolichospermum)
Genes are placed on KEGG's reference pathway by orthology. The organism may not use every step.
Only part of this genome's gene assignments is listed here.
Class: Metabolism > Metabolism of terpenoids and polyketides

C5 isoprenoid biosynthesis, non-mevalonate pathway (module M00096, complete in this genome):
1) D-Glyceraldehyde 3-phosphate + Pyruvate <=> 1-Deoxy-D-xylulose 5-phosphate. Pyruvate + D-Glyceraldehyde 3-phosphate <=> 1-Deoxy-D-xylulose 5-phosphate + CO2 (R05636, EC 2.2.1.7). Catalysed by 1-deoxy-D-xylulose-5-phosphate synthase: dxs (NG743_04185).
2) 1-Deoxy-D-xylulose 5-phosphate => 2-C-Methyl-D-erythritol 4-phosphate. Reaction R05688.
3) 2-C-Methyl-D-erythritol 4-phosphate => 4-(Cytidine 5'-diphospho)-2-C-methyl-D-erythritol. 2-C-Methyl-D-erythritol 4-phosphate + CTP <=> 4-(Cytidine 5'-diphospho)-2-C-methyl-D-erythritol + Diphosphate (R05633, EC 2.7.7.60). Catalysed by 2-C-methyl-D-erythritol 4-phosphate cytidylyltransferase: ispD (NG743_22515).
4) 4-(Cytidine 5'-diphospho)-2-C-methyl-D-erythritol => 2-Phospho-4-(cytidine 5'-diphospho)-2-C-methyl-D-erythritol. 4-(Cytidine 5'-diphospho)-2-C-methyl-D-erythritol + ATP <=> 2-Phospho-4-(cytidine 5'-diphospho)-2-C-methyl-D-erythritol + ADP (R05634, EC 2.7.1.148). Catalysed by 4-diphosphocytidyl-2-C-methyl-D-erythritol kinase: ispE (NG743_09130).
5) 2-Phospho-4-(cytidine 5'-diphospho)-2-C-methyl-D-erythritol => 2-C-Methyl-D-erythritol 2,4-cyclodiphosphate. 2-Phospho-4-(cytidine 5'-diphospho)-2-C-methyl-D-erythritol <=> 2-C-Methyl-D-erythritol 2,4-cyclodiphosphate + CMP (R05637, EC 4.6.1.12). Catalysed by 2-C-methyl-D-erythritol 2,4-cyclodiphosphate synthase: ispF (NG743_24825).
6) 2-C-Methyl-D-erythritol 2,4-cyclodiphosphate => 1-Hydroxy-2-methyl-2-butenyl 4-diphosphate. 2-C-Methyl-D-erythritol 2,4-cyclodiphosphate + 2 Reduced ferredoxin <=> 1-Hydroxy-2-methyl-2-butenyl 4-diphosphate + H2O + 2 Oxidized ferredoxin (R08689, EC 1.17.7.1). Catalysed by (E)-4-hydroxy-3-methylbut-2-enyl-diphosphate synthase: ispG (NG743_00205). Alternatively: 1-Hydroxy-2-methyl-2-butenyl 4-diphosphate + H2O + Oxidized flavodoxin <=> 2-C-Methyl-D-erythritol 2,4-cyclodiphosphate + Reduced flavodoxin (R10859, EC 1.17.7.3). Catalysed by (E)-4-hydroxy-3-methylbut-2-enyl-diphosphate synthase: ispG.
7) 1-Hydroxy-2-methyl-2-butenyl 4-diphosphate => Isopentenyl diphosphate. Reaction R05884.
8) Isopentenyl diphosphate <=> Dimethylallyl diphosphate (R01123, EC 5.3.3.2). Catalysed by isopentenyl-diphosphate Delta-isomerase: fni (NG743_03035).

C10-C20 isoprenoid biosynthesis, bacteria (module M00364, complete in this genome):
1) Dimethylallyl diphosphate + Isopentenyl diphosphate => Geranyl diphosphate. Dimethylallyl diphosphate + Isopentenyl diphosphate <=> Diphosphate + Geranyl diphosphate (R01658, EC 2.5.1.1). Catalysed by geranylgeranyl diphosphate synthase, type II: NG743_21135.
2) Geranyl diphosphate + Isopentenyl diphosphate => trans,trans-Farnesyl diphosphate. Geranyl diphosphate + Isopentenyl diphosphate <=> Diphosphate + trans,trans-Farnesyl diphosphate (R02003, EC 2.5.1.10). Catalysed by geranylgeranyl diphosphate synthase, type II: NG743_21135.
3) trans,trans-Farnesyl diphosphate + Isopentenyl diphosphate => Geranylgeranyl diphosphate. trans,trans-Farnesyl diphosphate + Isopentenyl diphosphate <=> Diphosphate + Geranylgeranyl diphosphate (R02061, EC 2.5.1.29). Catalysed by geranylgeranyl diphosphate synthase, type II: NG743_21135.

Further reactions:
* Geranyl diphosphate => all-trans-Nonaprenyl diphosphate. Geranyl diphosphate + 7 Isopentenyl diphosphate <=> all-trans-Nonaprenyl diphosphate + 7 Diphosphate (R09250, EC 2.5.1.84). Catalysed by all-trans-nonaprenyl-diphosphate synthase: sds (NG743_19045).
* trans,trans-Farnesyl diphosphate => di-trans,poly-cis-Undecaprenyl diphosphate. trans,trans-Farnesyl diphosphate + 8 Isopentenyl diphosphate <=> di-trans,poly-cis-Undecaprenyl diphosphate + 8 Diphosphate (R06447, EC 2.5.1.31). Catalysed by undecaprenyl diphosphate synthase: NG743_06235.
* Geranylgeranyl diphosphate => Phytyl diphosphate. Geranylgeranyl diphosphate + 3 H+ + 3 NADPH <=> Phytyl diphosphate + 3 NADP+ (R02063, EC 1.3.1.83). Catalysed by geranylgeranyl diphosphate/geranylgeranyl-bacteriochlorophyllide a reductase: chlP (NG743_16125).
* Geranylgeranyl diphosphate => all-trans-Nonaprenyl diphosphate. Geranylgeranyl diphosphate + 5 Isopentenyl diphosphate <=> all-trans-Nonaprenyl diphosphate + 5 Diphosphate (R09251, EC 2.5.1.85). Catalysed by all-trans-nonaprenyl-diphosphate synthase: sds.

Modules complete in this genome:
* C10-C20 isoprenoid biosynthesis, bacteria (M00364)
* C5 isoprenoid biosynthesis, non-mevalonate pathway (M00096)
